Pathway: Starch and sucrose metabolism - Chitinibacter fontanus
KEGG pathway cfon00500
Organism: Chitinibacter fontanus (Prokaryotes > Bacteria > Betaproteobacteria > Chitinibacter)
Derived from the reference map by orthology, which does not show that the pathway is active here.
Only part of this genome's gene assignments is listed here.
Class: Metabolism > Carbohydrate metabolism

## Glycogen biosynthesis, glucose-1P => glycogen/starch (module M00854, complete in this genome)
(1) D-Glucose 1-phosphate => UDP-glucose. UTP + D-Glucose 1-phosphate <=> Diphosphate + UDP-glucose (R00289, EC 2.7.7.9). Catalysed by UTP--glucose-1-phosphate uridylyltransferase: galU (HZU75_14995).
(2) UDP-glucose => Amylose. Reaction R00292.
(3) From the substrate of step 1: D-Glucose 1-phosphate => ADP-glucose. ATP + D-Glucose 1-phosphate <=> Diphosphate + ADP-glucose (R00948, EC 2.7.7.27). Catalysed by glucose-1-phosphate adenylyltransferase: glgC (HZU75_12870).
(4) ADP-glucose => Amylose. ADP-glucose + Amylose <=> ADP + Amylose (R02421, EC 2.4.1.21). Catalysed by starch synthase: glgA (HZU75_12875).
(5) Amylose <=> Starch (R02110, EC 2.4.1.18). Catalysed by 1,4-alpha-glucan branching enzyme: glgB (HZU75_12855).

## Glycogen degradation, glycogen => glucose-6P (module M00855, partly present)
(1) Starch => D-Glucose 1-phosphate. Starch + Orthophosphate <=> Amylose + D-Glucose 1-phosphate (R02111, EC 2.4.1.1). Catalysed by glycogen phosphorylase: glgP (HZU75_12880); glycogen debranching enzyme: glgX (HZU75_12860).
(2) D-Glucose 1-phosphate <=> D-Glucose 6-phosphate (R08639, EC 5.4.2.2). Catalysed by phosphoglucomutase: HZU75_12865; phosphomannomutase / phosphoglucomutase: HZU75_07740.

## Further reactions
- D-Glucose 6-phosphate <=> D-Fructose 6-phosphate (R00771, EC 5.3.1.9). Catalysed by glucose-6-phosphate isomerase: pgi (HZU75_03665).
- alpha,alpha-Trehalose => alpha,alpha'-Trehalose 6-phosphate. alpha,alpha-Trehalose + Protein N(pi)-phospho-L-histidine <=> alpha,alpha'-Trehalose 6-phosphate + Protein histidine (R02780, EC 2.7.1.201). Catalysed by sugar PTS system EIIA component: HZU75_17035.
- Maltose => D-Glucose. Maltose + H2O <=> 2 D-Glucose (R00028, EC 3.2.1.20). Catalysed by alpha-glucosidase: HZU75_12850.
- Maltose => Maltose 6'-phosphate. Protein N(pi)-phospho-L-histidine + Maltose <=> Protein histidine + Maltose 6'-phosphate (R04111, EC 2.7.1.208). Catalysed by sugar PTS system EIIA component: HZU75_17035.
- Sucrose => D-Glucose + D-Fructose. Sucrose + H2O <=> D-Fructose + D-Glucose (R00801, EC 3.2.1.20). Catalysed by alpha-glucosidase: HZU75_12850.

## Modules complete in this genome
- Glycogen biosynthesis, glucose-1P => glycogen/starch (M00854)
